AGORA2 Paeniclostridium sordellii AF05 25: Histidine metabolism
Organism: Paeniclostridium sordellii AF05 25
6 reactions and 6 genes.
Reactions are grouped by the subsystem they have in other AGORA2 strains.

- L-histidine => Ammonium + Urocanate in the cytoplasm. Histidase (EC 4.3.1.3), encoded by Paeniclostridium_sordellii_AF05_25__.RAST.CDS.1501.
- Water + Urocanate => 4-Imidazolone-5-propanoate in the cytoplasm. Urocanase (EC 4.2.1.49), encoded by Paeniclostridium_sordellii_AF05_25__.RAST.CDS.1500.
- 4-Imidazolone-5-propanoate + Water => N-Formimidoyl-L-glutamate + proton in the cytoplasm. Imidazolonepropionase (EC 3.5.2.7), encoded by Paeniclostridium_sordellii_AF05_25__.RAST.CDS.1498.
- Water + L-Histidinol phosphate => L-Histidinol + hydrogenphosphate in the cytoplasm. histidinol-phosphatase (EC 3.1.3.15), encoded by Paeniclostridium_sordellii_AF05_25__.RAST.CDS.1543.
- 2-Oxoglutarate + L-Histidinol phosphate <=> L-glutamate + 3-(Imidazol-4-yl)-2-oxopropyl phosphate in the cytoplasm. Histidinol-phosphate aminotransferase (EC 2.6.1.9), encoded by Paeniclostridium_sordellii_AF05_25__.RAST.CDS.1624 and unknown gene.
- Water + imidazole-4-acetaldehyde + Nicotinamide adenine dinucleotide => 2 proton + imidazol-4-ylacetate + Nicotinamide adenine dinucleotide - reduced in the cytoplasm. Imidazole Acetaldeyde Dehydrogenase (EC 1.2.1.3), encoded by Paeniclostridium_sordellii_AF05_25__.RAST.CDS.1879.